# Exopolysaccharide biosynthesis - Ponticoccus alexandrii
KEGG pathway palx00543
Organism: Ponticoccus alexandrii (Prokaryotes > Bacteria > Alphaproteobacteria > Ponticoccus)
Derived from the reference map by orthology, which does not show that the pathway is active here.
Class: Metabolism > Glycan biosynthesis and metabolism

Extracellular polysaccharides or exopolysaccharides (EPS) are diverse macromolecules synthesized by microorganisms and secreted into the surrounding environment. Major parts of biofilms for bacterial communities are formed by exopolysaccharides, such as colonic acid, alginate, Psl polysaccharide, poly-N-acetyl-glucosamine and vibrio polysaccharide. Other examples of EPSs include amylovoran and stewartan in plant-pathogenic bacteria, as well as industrially used xanthan.

## Genes
  cysE (GQA70_08140): serine O-acetyltransferase [K00640; EC 2.3.1.30]
